Glycerophospholipid metabolism in Cribrihabitans marinus

Class: Membrane lipid metabolism. Proteins placed by automatic annotation (unreviewed entries).

Member: glycerol-3-phosphate dehydrogenase [NAD(P)(+)] (EC 1.1.1.94); glycerol-3-phosphate dehydrogenase (NAD(+)) (EC 1.1.1.8). Genes: gpsA (SAMN05444007_104392, A0A1H6YNZ5)
  sn-glycerol 3-phosphate + NAD(+) = dihydroxyacetone phosphate + NADH + H(+) [RHEA:11092]
  sn-glycerol 3-phosphate + NADP(+) = dihydroxyacetone phosphate + NADPH + H(+) [RHEA:11096]
